Gut microbiome atlas model msp_0231: Glycerolipid metabolism
Organism: unclassified Erysipelotrichaceae (metagenomic species pangenome msp_0231)
10 reactions.
The model file names no subsystems; reactions are grouped by the subsystem or pathway that their identifiers have in BiGG, VMH, KEGG or MetaCyc, so a group may be only a fragment of its pathway.

reaction | equation | compartment | EC | gene rule | PMID
rxn00744: ATP:glycerone phosphotransferase | ATP + Glycerone -> ADP + Glycerone-phosphate | cytosol | 2.7.1.29 | - | -
rxn00763: Glycerol:NAD+ oxidoreductase | NADH + H+ + D-Glyceraldehyde -> NAD + Glycerol | cytosol | 1.1.1.1, 1.1.1.2, 1.1.1.21, 1.1.1.72 | - | -
rxn00615: ATP:glycerol 3-phosphotransferase | ATP + Glycerol -> ADP + Glycerol-3-phosphate | cytosol | 2.7.1.30 | - | -
rxn05901: acyl-CoA:sn-glycerol-3-phosphate 1-O-acyltransferase | Glycerol-3-phosphate + Acyl-CoA -> CoA + 1-Acyl-sn-glycerol 3-phosphate | cytosol | 2.3.1.15 | - | -
rxn06140: 1-acylglycerol-3-phosphate O-acyltransferase | 1-Acyl-sn-glycerol 3-phosphate + Acyl-CoA -> CoA + 1,2-diacyl-sn-glycerol 3-phosphate | cytosol | 2.3.1.51 | - | -
rxn00765: Glycerol:NADP+ oxidoreductase | NADPH + H+ + D-Glyceraldehyde -> NADP + Glycerol | cytosol | 1.1.1.1, 1.1.1.2, 1.1.1.21, 1.1.1.72 | - | -
rxn01286: D-Glyceraldehyde:NAD+ oxidoreductase | H2O + NAD + D-Glyceraldehyde -> NADH + 2 H+ + Glycerate | cytosol | 1.2.1.3 | - | -
rxn02235: propane-1,3-diol:NAD+ 1-oxidoreductase | NADH + H+ + 3-Hydroxypropanal -> NAD + 1,3-Propanediol | cytosol | 1.1.1.202 | - | -
rxn06139: ATP:1,2-diacylglycerol 3-phosphotransferase | ATP + 1,2-Diacyl-sn-glycerol -> ADP + 1,2-diacyl-sn-glycerol 3-phosphate | cytosol | 2.7.1.107 | - | -
rxn06217: 1,2-Diacyl-sn-glycerol acylhydrolase | H2O + 1,2-Diacyl-sn-glycerol -> Carboxylic acid + H+ + Glyceride | cytosol | 3.1.1.3, 3.1.1.79 | - | -